# Scf00013.g2001 targets

Organism: Utricularia gibba
Source: PlantRegMap
Method: promoter scan with the factor's binding motif, no further support

Genes with the motif in their promoter (249):
Scf00004.g818, Scf00542.g19246, Scf00041.g4716, Scf00028.g3575, Scf00539.g19189, Scf00390.g16825, Scf00107.g8821, Scf00555.g19396, Scf01953.g25522, Scf00118.g9347, Scf00246.g13693, Scf00330.g15608, Scf00038.g4453, Scf02603.g25930, Scf00164.g11195, Scf01136.g23882, Scf00466.g18135, Scf01821.g25392, Scf00038.g4486, Scf00005.g1022, Scf00012.g1870, Scf00306.g15129, Scf00157.g10914, Scf00702.g20963, Scf00112.g9070,
Scf00381.g16654, Scf00094.g8148, Scf00569.g19577, Scf00156.g10884, Scf00421.g17383, Scf00119.g9409, Scf00293.g14839, ctg11813.g26774, Scf00006.g1092, Scf00900.g22600, Scf00015.g2179, Scf00056.g5945, Scf00028.g3541, Scf00021.g2949, Scf00661.g20572, Scf00128.g9826, Scf01040.g23414, Scf00024.g3218, Scf00095.g8210, Scf00438.g17668, Scf01519.g24989, Scf02123.g25663, Scf00480.g18330, Scf00056.g5894, Scf00060.g6172,
Scf00018.g2582, Scf00224.g13100, Scf03173.g26144, ctg21610.g27443, Scf00382.g16677, Scf00020.g2826, Scf00661.g20571, Scf00001.g14, Scf00185.g11821, Scf00363.g16312, Scf00016.g2392, Scf00196.g12179, Scf00024.g3197, Scf00023.g3151, Scf00163.g11162, Scf00986.g23124, Scf00430.g17534, Scf00028.g3542, Scf00157.g10895, Scf00948.g22891, ctg52071.g28322, Scf00865.g22345, Scf02269.g25746, Scf00323.g15477, Scf00482.g18369,
Scf00016.g2390, Scf00003.g638, Scf01027.g23345, Scf00093.g8093, Scf00042.g4819, Scf00215.g12832, Scf00029.g3697, Scf00588.g19812, Scf01048.g23449, Scf00772.g21621, Scf01603.g25113, Scf00100.g8459, Scf00532.g19095, Scf00702.g20964, Scf00472.g18228, Scf00695.g20883, Scf00264.g14111, Scf00271.g14314, Scf00117.g9303, Scf00102.g8582, Scf00244.g13642, Scf00288.g14731, Scf00056.g5911, Scf00004.g830, ctg37832.g28023,
Scf00063.g6356, ctg17068.g27166, Scf00509.g18791, Scf00046.g5116, Scf00035.g4237, Scf01185.g24083, Scf00196.g12175, Scf00367.g16380, Scf00087.g7766, Scf00473.g18243, Scf00874.g22412, Scf00569.g19567, Scf00953.g22924, Scf01154.g23974, Scf00598.g19924, Scf00095.g8215, Scf00046.g5177, Scf00394.g16900, Scf00549.g19338, Scf00378.g16589, Scf01012.g23253, Scf00126.g9718, Scf00048.g5329, Scf00061.g6237, Scf00002.g434,
Scf00153.g10771, Scf03206.g26160, Scf00343.g15892, Scf00024.g3196, Scf00093.g8109, Scf00380.g16621, Scf00790.g21783, Scf00244.g13643, Scf00026.g3374, Scf00051.g5517, Scf00505.g18746, Scf00270.g14276, Scf00010.g1631, Scf00053.g5673, Scf00143.g10384, Scf00035.g4236, Scf00838.g22136, Scf00092.g8033, Scf00141.g10320, Scf00011.g1776, Scf00411.g17197, Scf01324.g24518, Scf00110.g8974, Scf01203.g24149, Scf00034.g4186,
Scf00102.g8566, Scf00010.g1610, Scf00007.g1331, Scf00286.g14690, Scf00034.g4187, Scf00046.g5175, Scf00200.g12334, Scf00090.g7940, Scf03866.g26314, Scf00021.g2950, Scf00489.g18528, Scf00023.g3150, Scf01038.g23401, Scf00062.g6342, Scf00249.g13759, Scf01985.g25547, Scf00316.g15338, Scf01031.g23362, Scf00145.g10430, Scf00081.g7431, Scf00048.g5292, Scf00009.g1565, Scf00098.g8354, Scf00009.g1499, Scf00028.g3574,
Scf00268.g14233, Scf00384.g16705, Scf00010.g1608, Scf00156.g10883, Scf00362.g16294, Scf00021.g2884, Scf00066.g6571, Scf02062.g25607, Scf00873.g22405, Scf00432.g17580, Scf00006.g1093, Scf00039.g4540, Scf00845.g22206, Scf03513.g26239, Scf00483.g18412, Scf00360.g16243, Scf00190.g11981, Scf00212.g12743, Scf00095.g8211, Scf00009.g1569, Scf00323.g15478, Scf00071.g6828, Scf00549.g19341, Scf01322.g24508, Scf00221.g13013,
Scf00453.g17930, Scf00430.g17533, Scf00655.g20523, Scf00515.g18900, Scf00318.g15360, Scf00021.g2961, Scf00100.g8449, Scf00025.g3280, Scf00001.g395, Scf01930.g25497, Scf00493.g18568, ctg26616.g27650, Scf01048.g23453, Scf00367.g16375, Scf00058.g6065, Scf00113.g9113, Scf01546.g25034, Scf00008.g1450, Scf00008.g1433, Scf00071.g6824, Scf00004.g815, Scf01264.g24347, Scf00200.g12355, Scf00070.g6803, Scf00313.g15257,
Scf00489.g18529, Scf00178.g11637, Scf01603.g25114, Scf00092.g8037, Scf00164.g11196, Scf00131.g9919, Scf01136.g23878, Scf00001.g15, Scf00017.g2487, Scf00337.g15772, Scf00482.g18368, Scf00071.g6825, Scf00687.g20808, Scf00107.g8807, Scf01169.g24026, Scf00100.g8448, Scf00091.g7968, Scf00854.g22282, Scf00588.g19811, Scf00011.g1720, Scf00021.g2966, Scf00003.g648, Scf00325.g15509, Scf00212.g12715
